Pathway: Lysine degradation - Methylocystis hydrogenophila
KEGG pathway msc00310
Organism: Methylocystis hydrogenophila (Prokaryotes > Bacteria > Alphaproteobacteria > Methylocystis)
Derived from the reference map by orthology, which does not show that the pathway is active here.
Class: Metabolism > Amino acid metabolism

## Reactions
5-Oxopentanoate <=> Glutarate. 5-Oxopentanoate + NAD+ + H2O <=> Glutarate + NADH + H+ (R02401, EC 1.2.1.20). Catalysed by succinate-semialdehyde dehydrogenase / glutarate-semialdehyde dehydrogenase: BN69_0917.
Crotonoyl-CoA => (S)-3-Hydroxybutanoyl-CoA. (S)-3-Hydroxybutanoyl-CoA <=> Crotonoyl-CoA + H2O (R03026, EC 4.2.1.17). Catalysed by enoyl-CoA hydratase: BN69_3665; 3-hydroxyacyl-CoA dehydrogenase / enoyl-CoA hydratase / 3-hydroxybutyryl-CoA epimerase: BN69_3356.
(S)-3-Hydroxybutanoyl-CoA <=> Acetoacetyl-CoA. (S)-3-Hydroxybutanoyl-CoA + NAD+ <=> Acetoacetyl-CoA + NADH + H+ (R01975, EC 1.1.1.35). Catalysed by 3-hydroxyacyl-CoA dehydrogenase / enoyl-CoA hydratase / 3-hydroxybutyryl-CoA epimerase: BN69_3356.
Acetoacetyl-CoA => Acetyl-CoA. 2 Acetyl-CoA <=> CoA + Acetoacetyl-CoA (R00238, EC 2.3.1.9). Catalysed by acetyl-CoA C-acetyltransferase: BN69_1000, BN69_3068, BN69_3358.
D-Lysine <=> 6-Amino-2-oxohexanoate (R13034). Catalysed by D-lysine oxidase: BN69_0815.
L-2-Aminoadipate 6-semialdehyde <=> L-2-Aminoadipate (R13037). Catalysed by L-aminoadipate-semialdehyde dehydrogenase: BN69_2740.
2-Oxoadipate => (R)-2-Hydroxyglutarate. 2-Oxoadipate + Oxygen <=> (R)-2-Hydroxyglutarate + CO2 (R13011, EC 1.13.11.93). Catalysed by 2-oxoadipate dioxygenase/decarboxylase: BN69_2741.
[Dihydrolipoyllysine-residue succinyltransferase] S-glutaryldihydrolipoyllysine => Glutaryl-CoA. Glutaryl-CoA + Enzyme N6-(dihydrolipoyl)lysine <=> CoA + [Dihydrolipoyllysine-residue succinyltransferase] S-glutaryldihydrolipoyllysine (R02571, EC 2.3.1.61). Catalysed by 2-oxoglutarate dehydrogenase E2 component (dihydrolipoamide succinyltransferase): BN69_1992.
Enzyme N6-(dihydrolipoyl)lysine => Enzyme N6-(lipoyl)lysine. Enzyme N6-(dihydrolipoyl)lysine + NAD+ <=> Enzyme N6-(lipoyl)lysine + NADH + H+ (R07618, EC 1.8.1.4). Catalysed by dihydrolipoyl dehydrogenase: BN69_0961, BN69_2982.
L-Lysine <=> (3S)-3,6-Diaminohexanoate (R00461, EC 5.4.3.2). Catalysed by lysine 2,3-aminomutase: BN69_3386.
Acetoacetate + Butanoyl-CoA => Acetoacetyl-CoA. Butanoyl-CoA + Acetoacetate <=> Butanoic acid + Acetoacetyl-CoA (R01365, EC 2.8.3.9). Catalysed by acetate CoA/acetoacetate CoA-transferase alpha subunit: BN69_1232; acetate CoA/acetoacetate CoA-transferase beta subunit: BN69_1231.
D-Lysine <=> 6-Amino-2-oxohexanoate. D-Lysine + 2-Oxo acid <=> 6-Amino-2-oxohexanoate + D-Amino acid (R02851, EC 2.6.1.21). Catalysed by D-alanine transaminase: BN69_0458.
